potassium channel inhibitors pharmacodynamics pathway
Mus musculus, Rat Genome Database Pathway Ontology annotations

The pathway of anti-diabetic drugs-target interaction and of the biochemical or physiological responses to them. Repaglinide, nateglinide and sulfonylurea are used as inhibitors of ATP-dependent potassium channel. By blocking the channel they stimulate insulin secretion to lower blood glucose level. Genetic variations can cause differences in the response of the organism to the drug.

Identifier: PW:0000725
Parent terms: is a anti-diabetic drug pathway
Evidence codes: ISO sequence orthology

Genes annotated directly: ISO from SMPDB (6):
Slc2a2, Cacna2d2, Cacnb1, Cacna1a, Abcc8, Ins2
